Organism: Zostera marina
Source: MapMan bin assignment (PLAZA 5.0)

Genes assigned to this bin (1):
- Zosma01g05590

MapMan bin: Multi-process regulation > Programmed Cell Death (PCD) system > PCD regulatory protein (CAD1)
Identifier: 27.2.11
Parent bin: Multi-process regulation > Programmed Cell Death (PCD) system
